MapMan bin: RNA biosynthesis > transcriptional regulation > transcription factor (HRT)
Species: Cenchrus purpureus
Database: MapMan bin assignment (PLAZA 5.0)
Identifier: 15.5.40
Parent bin: RNA biosynthesis > transcriptional regulation

Genes assigned to this bin (3):
- GWHGAORA006432
- GWHGAORA006446
- GWHGAORA049393
